Phytohormone action > auxin > perception and signal transduction > transcriptional co-repressor (TPL/TPR)
Coffea canephora, MapMan bin assignment (PLAZA 5.0)

Identifier: 11.2.2.3
Parent bin: Phytohormone action > auxin > perception and signal transduction

Genes assigned to this bin (5):
Cc02_g34530, Cc04_g04420, Cc04_g04670, Cc06_g08170, Cc08_g04090
